purine ribonucleosides degradation to ribose-1-phosphate

Organism: Streptococcus pneumoniae D39
Source: SPNE373153Cyc 17.0 (computationally predicted pathway/genome database)

Identifier: PWY0-1296
Pathway class: Purine Nucleotides Degradation
Linked pathways: D-ribose 5-phosphate -> pentose phosphate pathway (non-oxidative branch)
Evidence: computational

Steps:
1. H2O + adenosine => ammonia + inosine (EC 3.5.4.4; ADENODEAMIN-RXN)
   no enzyme is linked to this step in the database
2. inosine + phosphate => hypoxanthine + α-D-ribose-1-phosphate (EC 2.4.2.1; INOPHOSPHOR-RXN)
   no enzyme is linked to this step in the database
3. xanthosine + phosphate => α-D-ribose-1-phosphate + xanthine (EC 2.4.2.1; XANTHOSINEPHOSPHORY-RXN)
   enzyme: purine nucleoside phosphorylase, encoded by deoD (SPD_0730), SPD_0726; located in cytoplasm
4. guanosine + phosphate => guanine + α-D-ribose-1-phosphate (EC 2.4.2.15, 2.4.2.1; RXN0-5199)
   enzyme: purine nucleoside phosphorylase, encoded by deoD (SPD_0730), SPD_0726; located in cytoplasm
   follows step 2
5. adenosine + phosphate => adenine + α-D-ribose-1-phosphate (EC 2.4.2.1; ADENPHOSPHOR-RXN)
   no enzyme is linked to this step in the database
   follows step 2, 3

Genes (2): deoD, SPD_0726
